Glutathione metabolism in Schizosaccharomyces japonicus yFS275

Class: Sulfur metabolism. Proteins placed by automatic annotation (unreviewed entries).

Member: glutathione gamma-glutamate hydrolase (EC 3.4.19.13); gamma-glutamyltransferase (EC 2.3.2.2). Genes: ggt2 (SJAG_03316, B6K3X1)
  glutathione + H2O = L-cysteinylglycine + L-glutamate [RHEA:28807]
  an N-terminal (5-L-glutamyl)-[peptide] + an alpha-amino acid = 5-L-glutamyl amino acid + an N-terminal L-alpha-aminoacyl-[peptide] [RHEA:23904]
  an S-substituted glutathione + H2O = an S-substituted L-cysteinylglycine + L-glutamate [RHEA:59468]
Member: glutathione gamma-glutamate hydrolase (EC 3.4.19.13); gamma-glutamyltransferase (EC 2.3.2.2). Genes: ggt1 (SJAG_01612, B6JYF1)
  an S-substituted glutathione + H2O = an S-substituted L-cysteinylglycine + L-glutamate [RHEA:59468]
  glutathione + H2O = L-cysteinylglycine + L-glutamate [RHEA:28807]
  an N-terminal (5-L-glutamyl)-[peptide] + an alpha-amino acid = 5-L-glutamyl amino acid + an N-terminal L-alpha-aminoacyl-[peptide] [RHEA:23904]
